Cadherin signaling - Molossus molossus (Pallas's mastiff bat)
KEGG pathway mmf04519
Organism: Molossus molossus (Pallas's mastiff bat) (Eukaryotes > Animals > Mammals > Chiroptera)
The steps and any description are KEGG's general ones. This genome's genes are matched to them by orthology.

## Interactions and regulation (reference wiring, genes placed by orthology)
  Key: -> activation, -| inhibition, => induced expression, =| repressed expression, --- binding, -+- dissociation, ..> indirect effect, -/- lost interaction, ... state change.
  the complex of WASF1 + ABI2 + BRK1 + NCKAP1L/NCKAP1 + CYFIP2/CYFIP1 -> ARPC5L group (ARPC5L, ARPC5, ARPC4, ARPC3, ARPC1B, ARPC1A, ACTR3B, ACTR3, ACTR2, ARPC2, 118635357 [ARPC5], 118615988 [ARPC3], 118635289 [ARPC2], 118637223 [ARPC2])
  ARPC5L group -> ACTB/ACTG1
  WNT16 group (WNT16, WNT4, WNT1, WNT2, WNT2B, WNT3A, WNT3, WNT5B, WNT5A, WNT6, WNT7A, WNT7B, WNT8B, WNT8A, WNT10B, WNT10A, WNT11, WNT9A, WNT9B) -> the complex of LRP6/LRP5 + FZD10 group (FZD10, FZD9, FZD2, FZD5, FZD8, FZD3, FZD1, FZD7, FZD4, FZD6)
  the complex of LRP6/LRP5 + FZD10 group -> DVL3/DVL2/DVL1
  DVL3/DVL2/DVL1 -| the complex of GSK3B + AXIN1/AXIN2 + APC2/APC
  CDH2 group (CDH2, CDH3, CDH4, CDH5, CDH7, CDH10, CDH11, CDH12, CDH13, CDH15, CDH16, CDH17, CDH18, CDH20, CDH19, CDH26, CDH22, CDH1, 118631996 [CDH23], 118632089 [CDH23]) -+- CTNND1/CTNND2; CTNNB1
  CTNND1/CTNND2 -> VAV2/VAV3/VAV1
  CTNND1/CTNND2 -| RHOA
  VAV2/VAV3/VAV1 -> CDC42/118638912 [CDC42]; RAC1/RAC2/RAC3
  RHOA -> ROCK1/ROCK2
  ROCK1/ROCK2 -> CHUK/IKBKB/IKBKG (indirect effect)
  CHUK/IKBKB/IKBKG phosphorylates NFKBIA
  NFKBIA -+- the complex of NFKB1 + RELA
  CTNNB1 -> CTNNB1 (indirect effect)
  CTNNB1 -+- CTNNA1 group (CTNNA1, CTNNA2, CTNNA3, 118630561 [CTNNA])
  CTNNB1 -> the complex of LEF1 group (LEF1, TCF7, TCF7L2, TCF7L1) + EP300/CREBBP
  CTNNA1 group -| CHUK/IKBKB/IKBKG
  GSK3B -| CTNNB1 (phosphorylation)
  the complex of 118615545 [PCDHA]/118615580 [PCDHA] + 118616167 [PCDHGC]/118616369 [PCDHGB] -| PTK2B; PTK2
  PTK2B -| RAC1/RAC2/RAC3
  PTK2B -| GSK3B (phosphorylation)
  RAC1/RAC2/RAC3 -> WASF1
  118616167 [PCDHGC] -> AXIN1/AXIN2 (indirect effect)
  AXIN1/AXIN2 -> the complex of GSK3B + APC2/APC + CSNK1A1/118628649 [CSNK1A]/118635311 [CSNK1A]
  118616167 [PCDHGC]/118616369 [PCDHGB] -| CTNNB1
  PPP1R1B -| PPP1CA/PPP1CB/PPP1CC
  CDH2 group --- CTNNB1; JUP; CTNND1/CTNND2
  CDH2 group -> EGFR/ERBB2; FGFR1; MET; FLT4/KDR; IGF1R; PDGFRA/PDGFRB
  CTNND1/CTNND2 -> ARHGAP35
  ARHGAP35 -| RHOA
  JUP --- CTNNA1 group
  CTNNA1 group --- AJUBA/LIMD1/WTIP; ACTB/ACTG1; FMN1 group (FMN1, AFDN, LIMA1, TJP1, VCL, ACTN1, ACTN4)
  CTNNA1 group -> the complex of WWC1 + NF2
  AJUBA/LIMD1/WTIP -> the complex of TEAD3 group (TEAD3, TEAD4, TEAD1, TEAD2) + YAP1/WWTR1 (indirect effect)
  AJUBA/LIMD1/WTIP -| the complex of LATS1/LATS2 + MOB1B/MOB1A
  the complex of LATS1/LATS2 + MOB1B/MOB1A -| the complex of TEAD3 group + YAP1/WWTR1 (phosphorylation)
  FMN1 group --- ACTB/ACTG1
  CTNNB1 --- CTNNA1 group
  WWC1 -> the complex of LATS1/LATS2 + MOB1B/MOB1A
  NF2 -> the complex of SAV1 + STK3
  the complex of SAV1 + STK3 -> LATS1/LATS2 (phosphorylation)
  PCDH1 group (PCDH1, PCDH7, PCDH20, PCDH9, PCDH11X) -| PPP1CA/PPP1CB/PPP1CC; CTNNB1
  PCDH18 group (PCDH18, PCDH12, PCDH10, PCDH17, PCDH8, PCDH19) -> the complex of GSK3B + APC2/APC + CSNK1A1/118628649 [CSNK1A]/118635311 [CSNK1A] (indirect effect)
  PCDH18 group -> TAOK1/TAOK3/TAOK2
  PCDH18 group --- CDH2/CDH11
  TAOK1/TAOK3/TAOK2 -> MAP2K3 (phosphorylation)
  MAP2K3 -> MAPK13 group (MAPK13, MAPK14, MAPK12, MAPK11) (phosphorylation)
  MAPK13 group -> the complex of CDH2 + PCDH18 group + TAOK1/TAOK3/TAOK2
  EGFR/ERBB2 -> RRAS2 group (RRAS2, MRAS, HRAS, KRAS, NRAS) (indirect effect)
  RRAS2 group -> RAF1
  RAF1 -> MAP2K1/MAP2K2 (phosphorylation)
  MAP2K1/MAP2K2 -> MAPK1/MAPK3 (phosphorylation)
  PCDH18 group --- CDH2; the complex of WASF1 + ABI2 + BRK1 + NCKAP1L/NCKAP1 + CYFIP2/CYFIP1
  the complex of WASF1 + ABI2 + BRK1 + NCKAP1L/NCKAP1 + CYFIP2/CYFIP1 -> ARPC5L group
  ACTB/ACTG1 -> CDH2; GABRR3 group (GABRR3, GABRR1, GABRA6, GABRA1, GABRA2, GABRA4, GABRA3, GABRA5, GABRB2, GABRB1, GABRB3, GABRD, GABRE, GABRG2, GABRG1, GABRG3, GABRP, GABRQ, 118621196 [GABRR]) (indirect effect)
  PCDH18 group --- GABRR3 group
  DSG1 --- ERBIN
  ERBIN -| SHOC2
  SHOC2 -> RRAS2 group
  DSG3 --- PKP1
  PKP1 -| the complex of YWHAB group (YWHAB, YWHAQ, YWHAZ, YWHAE, YWHAH, YWHAG, 118627272 [YWHAB_Q_Z], 118635359 [YWHAB_Q_Z], 118636127 [YWHAB_Q_Z], 118617540 [YWHAE]) + YAP1/WWTR1
  PKP2 -> YAP1/WWTR1 (indirect effect)
  PCDH15 --- 118631996 [CDH23]/118632089 [CDH23]
  118631996 [CDH23]/118632089 [CDH23] --- USH1C/USH1G
  USH1C/USH1G --- MYO1G group (MYO1G, MYO1A, MYO1B, MYO1C, MYO1D, MYO1E, MYO1H, MYO1F, MYO7A)
  118631996 [CDH23]/118632089 [CDH23] --- PCDH15
  PCDH15 --- the complex of LHFPL3 group (LHFPL3, LHFPL5, LHFPL6, LHFPL4, LHFPL1, LHFPL2) + TMIE + TMC2 group (TMC2, TMC1, TMC6, TMC8, TMC4, TMC3, TMC5, TMC7) + CIB2
  WNT16 group -> the complex of LRP6/LRP5 + FZD10 group
  the complex of LRP6/LRP5 + FZD10 group -> CTNNB1 (indirect effect)
  CTNNB1 -> the complex of LEF1 group + EP300/CREBBP
  the complex of DSG4 group (DSG4, DSG1, DSG2, DSG3) + DSC1/DSC2/DSC3 --- the complex of PKP3/PKP1/PKP2 + DSP + JUP
  the complex of DSG4 group + DSC1/DSC2/DSC3 -> GJA1; SCN3B group (SCN3B, SCN1B, SCN2B, SCN4B, SCN5A) (indirect effect)
  the complex of PKP3/PKP1/PKP2 + DSP + JUP --- KRT18 group (KRT18, KRT24, KRT27, KRT25, KRT26, KRT35, KRT15, KRT13, KRT17, KRT19, KRT39, KRT10, KRT36, KRT32, KRT28, KRT23, KRT40, KRT12, KRT20, KRT84, KRT82, KRT1, KRT5, KRT3, KRT4, KRT2, KRT6A, KRT8, KRT72, KRT7, KRT79, KRT78, KRT77, KRT80, DES, VIM, 118627832 [KRT1], 118629557 [KRT1], 118634046 [KRT1], 118634072 [KRT1], 118634074 [KRT1], 118634078 [KRT1], 118634107 [KRT1], 118634110 [KRT1], 118634124 [KRT1], 118634125 [KRT1], 118634126 [KRT1], 118634128 [KRT1], 118623470 [KRT2], 118623473 [KRT2], 118623497 [KRT2], 118623531 [KRT2], 118623551 [KRT2], 118623553 [KRT2], 118623554 [KRT2], 118623567 [KRT2], 118623594 [KRT2], 118623619 [KRT2], 118623771 [KRT2], 118623873 [KRT2], 118624101 [KRT2])
  JUP -| CTNNB1
  DCHS2/DCHS1 --- FAT4
  FAT4 --- AMOTL1/AMOTL2; the complex of MPDZ + PALS1; ATN1/RERE
  CELSR3/CELSR2/CELSR1 --- the complex of CELSR3/CELSR2/CELSR1 + VANGL1/VANGL2
  FAT2/FAT1/FAT3 --- ATN1/RERE; ABI2 group (ABI2, NCKAP1L, NCKAP1, CYFIP2, CYFIP1, BRK1, WASF1); EVL/ENAH/VASP
  VANGL1/VANGL2 -> PRICKLE4 group (PRICKLE4, PRICKLE1, PRICKLE2, PRICKLE3)
  WNT5B/WNT5A/WNT11 -> the complex of CELSR3/CELSR2/CELSR1 + FZD10 group
  the complex of CELSR3/CELSR2/CELSR1 + FZD10 group -> the complex of DVL3/DVL2/DVL1 + ANKRD6
  the complex of DVL3/DVL2/DVL1 + ANKRD6 -> DAAM2/DAAM1
  the complex of DVL3/DVL2/DVL1 + ANKRD6 -> RAC1/RAC2/RAC3 (indirect effect)
  DAAM2/DAAM1 -+- RHOA
  RHOA -> MAPK9/MAPK8/MAPK10 (indirect effect)
  RAC1/RAC2/RAC3 -> MAPK9/MAPK8/MAPK10 (indirect effect)

## Genes
  WNT2 (118620145): protein Wnt-2 [K00182]
  WNT2B (118636917): protein Wnt-2b [K00182]
  WNT3A (118616112): protein Wnt-3a [K00312]
  WNT3 (118634682): proto-oncogene Wnt-3 [K00312]
  WNT4 (118626972): protein Wnt-4 [K00408]
  WNT5B (118624082): protein Wnt-5b [K00444]
  WNT5A (118633580): protein Wnt-5a isoform X1 [K00444]
  WNT6 (118625699): protein Wnt-6 [K00445]
  WNT7A (118617714): protein Wnt-7a [K00572]
  WNT7B (118641133): protein Wnt-7b isoform X1 [K00572]
  WNT8B (118632516): protein Wnt-8b [K00714]
  WNT8A (118643565): protein Wnt-8a [K00714]
  WNT9A (118616322): protein Wnt-9a [K01064]
  WNT9B (118634738): protein Wnt-9b [K01064]
  WNT10B (118624238): protein Wnt-10b [K01357]
  WNT10A (118625452): protein Wnt-10a [K01357]
  WNT11 (118627787): protein Wnt-11 [K01384]
  WNT16 (118620176): protein Wnt-16 [K01558]
  APC2 (118616287): adenomatous polyposis coli protein 2 isoform X1 [K02085]
  APC (118641379): adenomatous polyposis coli protein isoform X1 [K02085]
  CTNNB1 (118632900): catenin beta-1 [K02105]
  AXIN1 (118641544): axin-1 isoform X1 [K02157]
  FZD2 (118634409): frizzled-2 [K02235]
  FZD3 (118615606): frizzled-3 [K02329]
  DVL3 (118617604): segment polarity protein dishevelled homolog DVL-3 isoform X1 [K02353]
  DVL2 (118634222): segment polarity protein dishevelled homolog DVL-2 isoform X1 [K02353]
  DVL1 (118643400): segment polarity protein dishevelled homolog DVL-1 isoform X1 [K02353]
  FZD4 (118628199): frizzled-4 [K02354]
  FZD5 (118625653): frizzled-5 [K02375]
  FZD8 (118635933): frizzled-8 [K02375]
  FZD6 (118631778): frizzled-6 [K02376]
  FZD1 (118619950): frizzled-1 [K02432]
  FZD7 (118625867): frizzled-7 [K02432]
  NFKB1 (118624789): nuclear factor NF-kappa-B p105 subunit isoform X1 [K02580]
  TCF7 (118643629): transcription factor 7 isoform X1 [K02620]
  HRAS (118643162): GTPase HRas isoform X1 [K02833]
  FZD10 (118640089): frizzled-10 [K02842]
  FZD9 (118641870): frizzled-9 [K02842]
  LRP6 (118624174): low-density lipoprotein receptor-related protein 6 [K03068]
  LRP5 (118628384): low-density lipoprotein receptor-related protein 5 [K03068]
  GSK3B (118617870): glycogen synthase kinase-3 beta isoform X1 [K03083; EC 2.7.11.26]
  WNT1 (118624573): proto-oncogene Wnt-1 [K03209]
  EGFR (118620077): epidermal growth factor receptor [K04361; EC 2.7.10.1]
  FGFR1 (118622697): fibroblast growth factor receptor 1 isoform X1 [K04362; EC 2.7.10.1]
  PDGFRA (118624129): platelet-derived growth factor receptor alpha [K04363; EC 2.7.10.1]
  RAF1 (118633343): RAF proto-oncogene serine/threonine-protein kinase isoform X1 [K04366; EC 2.7.11.1]
  MAP2K1 (118628434): dual specificity mitogen-activated protein kinase kinase 1 [K04368; EC 2.7.12.2]
  MAP2K2 (118615385): dual specificity mitogen-activated protein kinase kinase 2 [K04369; EC 2.7.12.2]
  MAPK1 (118640210): mitogen-activated protein kinase 1 [K04371; EC 2.7.11.24]
  MAPK3 (118642307): mitogen-activated protein kinase 3 isoform X1 [K04371; EC 2.7.11.24]
  AXIN2 (118634920): axin-2 [K04385]
  RAC1 (118616519): ras-related C3 botulinum toxin substrate 1 [K04392]
  CDC42 (118626070): cell division control protein 42 homolog [K04393]
  118638912: LOW QUALITY PROTEIN: cell division control protein 42 homolog [K04393]
  STK3 (118631699): serine/threonine-protein kinase 3 isoform X1 [K04412]
  TAOK1 (118635035): serine/threonine-protein kinase TAO1 isoform X1 [K04429; EC 2.7.11.1]
  TAOK3 (118640254): serine/threonine-protein kinase TAO3 isoform X1 [K04429; EC 2.7.11.1]
  TAOK2 (118642277): serine/threonine-protein kinase TAO2 isoform X1 [K04429; EC 2.7.11.1]
  MAP2K3 (118641294): dual specificity mitogen-activated protein kinase kinase 3 isoform X1 [K04432; EC 2.7.12.2]
  MAPK9 (118615122): mitogen-activated protein kinase 9 isoform X1 [K04440; EC 2.7.11.24]
  MAPK8 (118632456): mitogen-activated protein kinase 8 isoform X1 [K04440; EC 2.7.11.24]
  MAPK10 (118642157): mitogen-activated protein kinase 10 isoform X1 [K04440; EC 2.7.11.24]
  MAPK13 (118621004): mitogen-activated protein kinase 13 [K04441; EC 2.7.11.24]
  MAPK14 (118621005): mitogen-activated protein kinase 14 isoform X1 [K04441; EC 2.7.11.24]
  MAPK12 (118641186): mitogen-activated protein kinase 12 [K04441; EC 2.7.11.24]
  MAPK11 (118641187): mitogen-activated protein kinase 11 [K04441; EC 2.7.11.24]
  CHUK (118632312): inhibitor of nuclear factor kappa-B kinase subunit alpha isoform X1 [K04467; EC 2.7.11.10]
  TCF7L1 (118630569): transcription factor 7-like 1 [K04490]
  TCF7L2 (118632022): transcription factor 7-like 2 isoform X1 [K04491]
  LEF1 (118637343): lymphoid enhancer-binding factor 1 isoform X1 [K04492]
  EP300 (118624243): histone acetyltransferase p300 isoform X1 [K04498; EC 2.3.1.48]
  CREBBP (118641604): CREB-binding protein isoform X1 [K04498; EC 2.3.1.48]
  PSEN1 (118627610): presenilin-1 isoform X1 [K04505; EC 3.4.23.-]
  VANGL1 (118637412): vang-like protein 1 [K04510]
  VANGL2 (118637532): vang-like protein 2 [K04510]
  PRICKLE4 (118621852): prickle-like protein 4 [K04511]
  PRICKLE1 (118623941): prickle-like protein 1 [K04511]
  PRICKLE2 (118633443): prickle-like protein 2 [K04511]
  PRICKLE3 (118636348): prickle planar cell polarity protein 3 isoform X1 [K04511]
  DAAM2 (118621093): disheveled-associated activator of morphogenesis 2 isoform X1 [K04512]
  DAAM1 (118629234): disheveled-associated activator of morphogenesis 1 isoform X1 [K04512]
  RHOA (118632939): transforming protein RhoA [K04513]
  ROCK1 (118618764): rho-associated protein kinase 1 isoform X1 [K04514; EC 2.7.11.39]
  PSEN2 (118640601): presenilin-2 isoform X1 [K04522; EC 3.4.23.-]
  CELSR1 (118641164): cadherin EGF LAG seven-pass G-type receptor 1 [K04600]
  CELSR2 (118637072): cadherin EGF LAG seven-pass G-type receptor 2 [K04601]
  CELSR3 (118633108): cadherin EGF LAG seven-pass G-type receptor 3 [K04602]
  NFKBIA (118617230): NF-kappa-B inhibitor alpha [K04734]
  RELA (118628367): transcription factor p65 [K04735]
  SCN5A (118633621): voltage-gated sodium channel type V alpha [K04838]
  SCN1B (118638642): voltage-gated sodium channel type I beta [K04845]
  SCN2B (118628302): voltage-gated sodium channel type II beta [K04846]
  SCN3B (118640188): voltage-gated sodium channel type III beta [K04847]
  SCN4B (118628121): voltage-gated sodium channel type IV beta [K04848]
  ERBB2 (118633888): receptor tyrosine-protein kinase erbB-2 [K05083; EC 2.7.10.1]
  IGF1R (118640813): insulin-like growth factor 1 receptor [K05087; EC 2.7.10.1]
  PDGFRB (118615300): platelet-derived growth factor receptor beta [K05089; EC 2.7.10.1]
  FLT4 (118643768): vascular endothelial growth factor receptor 3 [K05097; EC 2.7.10.1]
  KDR (118639624): vascular endothelial growth factor receptor 2 [K05098; EC 2.7.10.1]
  MET (118619859): hepatocyte growth factor receptor [K05099; EC 2.7.10.1]
  RYK (118633465): tyrosine-protein kinase RYK [K05128; EC 2.7.10.1]
  GABRA6 (118615498): gamma-aminobutyric acid receptor subunit alpha [K05175]
  GABRA1 (118616184): gamma-aminobutyric acid receptor subunit alpha [K05175]
  GABRA2 (118629960): gamma-aminobutyric acid receptor subunit alpha [K05175]
  GABRA4 (118634254): gamma-aminobutyric acid receptor subunit alpha [K05175]
  GABRA3 (118635698): gamma-aminobutyric acid receptor subunit alpha [K05175]
  GABRA5 (118640886): gamma-aminobutyric acid receptor subunit alpha [K05175]
  GABRB2 (118615471): gamma-aminobutyric acid receptor subunit beta [K05181]
  GABRB1 (118636265): gamma-aminobutyric acid receptor subunit beta [K05181]
  GABRB3 (118640951): gamma-aminobutyric acid receptor subunit beta [K05181]
  GABRD (118643419): gamma-aminobutyric acid receptor subunit delta [K05184]
  GABRE (118635380): gamma-aminobutyric acid receptor subunit epsilon [K05185]
  GABRG2 (118616074): gamma-aminobutyric acid receptor subunit gamma [K05186]
  GABRG1 (118629949): gamma-aminobutyric acid receptor subunit gamma [K05186]
  GABRG3 (118640916): gamma-aminobutyric acid receptor subunit gamma [K05186]
  GABRP (118615984): gamma-aminobutyric acid receptor subunit pi [K05189]
  GABRR3 (118616998): gamma-aminobutyric acid receptor subunit rho [K05190]
  118621196: gamma-aminobutyric acid receptor subunit rho [K05190]
  GABRR1 (118621733): gamma-aminobutyric acid receptor subunit rho [K05190]
  GABRQ (118636541): gamma-aminobutyric acid receptor subunit theta [K05192]
  ATN1 (118624349): atrophin-1 (dentatorubral-pallidoluysian atrophy protein) [K05626]
  RERE (118626651): arginine-glutamic acid dipeptide repeats protein isoform X1 [K05628]
  CDH1 (118639271): cadherin-1 [K05689]
  CTNND1 (118627883): catenin delta-1 [K05690]
  CTNNA1 (118615159): catenin alpha-1 [K05691]
  118630561: catenin alpha-2-like [K05691]
  CTNNA2 (118630851): catenin alpha-2 [K05691]
  CTNNA3 (118632133): catenin alpha-3 [K05691]
  ACTB (118616016): actin, cytoplasmic 1 [K05692]
  ACTG1 (118635031): actin, cytoplasmic 2 [K05692]
  ACTN1 (118626336): alpha-actinin-1 isoform X1 [K05699]
  ACTN4 (118638454): alpha-actinin-4 isoform X1 [K05699]
  VCL (118632224): vinculin isoform X1 [K05700]
  TJP1 (118640827): tight junction protein ZO-1 isoform X1 [K05701]
  AFDN (118621052): afadin isoform X1 [K05702]
  PTK2 (118631501): focal adhesion kinase 1 isoform X1 [K05725; EC 2.7.10.2]
  VAV2 (118629384): guanine nucleotide exchange factor VAV2 [K05730]
  VAV3 (118637802): guanine nucleotide exchange factor VAV3 isoform X1 [K05730]
  VAV1 (118643718): proto-oncogene vav isoform X1 [K05730]
  ARHGAP35 (118638452): rho GTPase-activating protein 35 isoform X1 [K05732]
  ENAH (118640682): protein enabled homolog isoform X1 [K05746]
  CYFIP2 (118615903): cytoplasmic FMR1-interacting protein 2 isoform X1 [K05749]
  CYFIP1 (118640892): LOW QUALITY PROTEIN: cytoplasmic FMR1-interacting protein 1 [K05749]
  NCKAP1L (118623503): nck-associated protein 1-like [K05750]
  NCKAP1 (118625318): nck-associated protein 1 isoform X1 [K05750]
  ABI2 (118625130): abl interactor 2 isoform X1 [K05751]
  BRK1 (118633575): protein BRICK1 [K05752]
  WASF1 (118621275): wiskott-Aldrich syndrome protein family member 1 [K05753]
  ARPC5L (118629871): actin-related protein 2/3 complex subunit 5-like protein isoform X1 [K05754]
  118635357: actin-related protein 2/3 complex subunit 5-like protein [K05754]
  ARPC5 (118637571): actin-related protein 2/3 complex subunit 5 [K05754]
  ARPC4 (118633033): actin-related protein 2/3 complex subunit 4 isoform X1 [K05755]
  118615988: actin-related protein 2/3 complex subunit 3-like [K05756]
  ARPC3 (118640245): actin-related protein 2/3 complex subunit 3 [K05756]
  ARPC1B (118641757): actin-related protein 2/3 complex subunit 1B [K05757]
  ARPC1A (118641961): actin-related protein 2/3 complex subunit 1A isoform X1 [K05757]
  ARPC2 (118625144): actin-related protein 2/3 complex subunit 2 isoform X1 [K05758]
  118635289: LOW QUALITY PROTEIN: actin-related protein 2/3 complex subunit 2-like [K05758]
  118637223: LOW QUALITY PROTEIN: actin-related protein 2/3 complex subunit 2-like [K05758]
  PTK2B (118615360): protein-tyrosine kinase 2-beta isoform X1 [K05871; EC 2.7.10.2]
  PALS1 (118616403): MAGUK p55 subfamily member 5 isoform X1 [K06091]
  MPDZ (118629499): multiple PDZ domain protein isoform X1 [K06095]
  AMOTL1 (118628189): angiomotin-like protein 1 isoform X1 [K06104]
  AMOTL2 (118633312): angiomotin-like protein 2 isoform X1 [K06104]
  118621416: gamma-secretase subunit PEN-2-like [K06170]
  PSENEN (118638655): gamma-secretase subunit PEN-2 [K06170]
  NCSTN (118636903): nicastrin isoform X1 [K06171]
  APH1B (118629482): gamma-secretase subunit APH-1B [K06172]
  118633455: gamma-secretase subunit APH-1A [K06172]
  APH1A (118637245): gamma-secretase subunit APH-1A isoform X1 [K06172]
  PPP1CA (118627965): serine/threonine-protein phosphatase PP1-alpha catalytic subunit [K06269; EC 3.1.3.16]
  PPP1CB (118630486): serine/threonine-protein phosphatase PP1-beta catalytic subunit isoform X1 [K06269; EC 3.1.3.16]
  PPP1CC (118639818): serine/threonine-protein phosphatase PP1-gamma catalytic subunit isoform X1 [K06269; EC 3.1.3.16]
  VASP (118638390): vasodilator-stimulated phosphoprotein isoform X1 [K06274]
  CDH5 (118639515): cadherin-5 [K06533]
  118617540: LOW QUALITY PROTEIN: 14-3-3 protein epsilon-like [K06630]
  YWHAE (118633880): 14-3-3 protein epsilon isoform X1 [K06630]
  MOB1B (118629588): MOB kinase activator 1B isoform X1 [K06685]
  MOB1A (118630708): MOB kinase activator 1A [K06685]
  ADAM10 (118636203): disintegrin and metalloproteinase domain-containing protein 10 isoform X1 [K06704; EC 3.4.24.81]
  CDH2 (118618707): cadherin-2 isoform X1 [K06736]
  CDH3 (118638440): cadherin-3 [K06796]
  CDH4 (118618841): cadherin-4 isoform X1 [K06797]
  CDH7 (118618308): cadherin 7, type 2 [K06799]
  CDH10 (118641741): cadherin 10, type 2, T2-cadherin [K06802]
  CDH11 (118639196): cadherin 11, type 2, OB-cadherin [K06803]
  CDH12 (118641663): cadherin 12, type 2, N-cadherin 2 [K06804]
  CDH18 (118642655): cadherin 18, type 2 [K06805]
  CDH19 (118619107): cadherin 19, type 2 [K06806]
  CDH20 (118618284): cadherin 20, type 2 [K06807]
  CDH13 (118638989): cadherin-13 [K06808]
  CDH15 (118639202): cadherin-15 [K06809]
  CDH16 (118639257): cadherin 16, KSP-cadherin [K06810]
  CDH17 (118631755): cadherin 17, LI cadherin [K06811]
  CDH22 (118618726): cadherin 22 [K06812]
  118631996: cadherin-23-like [K06813]
  118632089: cadherin-23 [K06813]
  IKBKB (118622317): inhibitor of nuclear factor kappa-B kinase subunit beta isoform X1 [K07209; EC 2.7.11.10]
  IKBKG (118635619): NF-kappa-B essential modulator isoform X1 [K07210]
  GJA1 (118621686): gap junction alpha-1 protein [K07372]
  DSG1 (118619058): desmoglein 1 [K07596]
  DSG2 (118619261): desmoglein 2 [K07597]
  DSG3 (118619101): desmoglein 3 [K07598]
  DSG4 (118619260): desmoglein 4 [K07599]
  DSC1 (118618722): desmocollin 1 [K07600]
  DSC2 (118619024): desmocollin 2 [K07601]
  DSC3 (118618618): desmocollin 3 [K07602]
  KRT18 (118623985): keratin, type I cytoskeletal 18 [K07604]
  118627832: LOW QUALITY PROTEIN: keratin, type I cytoskeletal 18-like [K07604]
  118629557: LOW QUALITY PROTEIN: keratin, type I cytoskeletal 18-like [K07604]
  KRT24 (118633920): keratin, type I cytoskeletal 24 [K07604]
  KRT27 (118633921): keratin, type I cytoskeletal 27 [K07604]
  KRT25 (118633922): keratin, type I cytoskeletal 25 [K07604]
  KRT26 (118633923): keratin, type I cytoskeletal 26 [K07604]
  KRT35 (118634016): keratin, type I cuticular Ha5 [K07604]
  118634046: keratin, type I cuticular Ha3-I [K07604]
  118634072: keratin, type I cuticular Ha3-I-like [K07604]
  118634074: keratin, type I cytoskeletal 14 [K07604]
  KRT15 (118634075): keratin, type I cytoskeletal 15 [K07604]
  KRT13 (118634076): keratin, type I cytoskeletal 13 [K07604]
  KRT17 (118634077): keratin, type I cytoskeletal 17 [K07604]
  118634078: keratin, type I cytoskeletal 16 [K07604]
  KRT19 (118634080): keratin, type I cytoskeletal 19 [K07604]
  118634107: keratin, type I cytoskeletal 42 [K07604]
  KRT39 (118634109): keratin, type I cytoskeletal 39 [K07604]
  118634110: keratin, type I cuticular Ha1 [K07604]
  118634124: LOW QUALITY PROTEIN: keratin, type I cuticular Ha4-like [K07604]
  118634125: LOW QUALITY PROTEIN: keratin, type I cuticular Ha7-like [K07604]
  118634126: keratin, type I cuticular Ha7-like [K07604]
  KRT10 (118634127): keratin, type I cytoskeletal 10 isoform X1 [K07604]
  118634128: keratin, type I cuticular Ha8-like [K07604]
  KRT36 (118634129): keratin, type I cuticular Ha6 [K07604]
  KRT32 (118634204): keratin, type I cuticular Ha2 [K07604]
  KRT28 (118634218): keratin, type I cytoskeletal 28 [K07604]
  KRT23 (118634438): keratin, type I cytoskeletal 23 [K07604]
  KRT40 (118634511): keratin, type I cytoskeletal 40 [K07604]
  KRT12 (118634699): keratin, type I cytoskeletal 12 [K07604]
  KRT20 (118634945): keratin, type I cytoskeletal 20 [K07604]
  KRT84 (118623253): keratin, type II cuticular Hb4 [K07605]
  KRT82 (118623254): keratin, type II cuticular Hb2 isoform X1 [K07605]
  KRT1 (118623402): keratin, type II cytoskeletal 1 isoform X1 [K07605]
  KRT5 (118623469): keratin, type II cytoskeletal 5 [K07605]
  118623470: keratin, type II cytoskeletal 71 isoform X1 [K07605]
  118623473: keratin, type II cytoskeletal 6A-like [K07605]
  118623497: keratin, type II cytoskeletal 2 oral-like [K07605]
  KRT3 (118623498): keratin, type II cytoskeletal 3 [K07605]
  KRT4 (118623499): keratin, type II cytoskeletal 4 [K07605]
  KRT2 (118623500): keratin, type II cytoskeletal 2 epidermal isoform X1 [K07605]
  KRT6A (118623501): keratin, type II cytoskeletal 6A [K07605]
  KRT8 (118623524): keratin, type II cytoskeletal 8 [K07605]
  118623531: keratin, type II cytoskeletal 73 [K07605]
  KRT72 (118623543): keratin, type II cytoskeletal 72 isoform X1 [K07605]
  118623551: keratin, type II cytoskeletal 75 [K07605]
  118623553: keratin, type II microfibrillar, component 7C [K07605]
  118623554: keratin, type II cuticular Hb1 [K07605]
  118623567: keratin, type II cytoskeletal 5-like [K07605]
  118623594: keratin, type II cuticular Hb5 isoform X1 [K07605]
  118623619: keratin, type II cytoskeletal 74-like [K07605]
  118623771: keratin, type II cuticular Hb6 [K07605]
  118623873: keratin, type II cuticular Hb5-like [K07605]
  118624101: keratin, type II cuticular Hb1-like [K07605]
  KRT7 (118624102): keratin, type II cytoskeletal 7 [K07605]
  KRT79 (118624140): keratin, type II cytoskeletal 79 [K07605]
  KRT78 (118624141): keratin, type II cytoskeletal 78 [K07605]
  KRT77 (118624467): keratin, type II cytoskeletal 1b [K07605]
  KRT80 (118624600): keratin, type II cytoskeletal 80 isoform X1 [K07605]
  VIM (118623960): vimentin [K07606]
  DES (118625414): desmin [K07610]
  KRAS (118624619): GTPase KRas isoform X1 [K07827]
  NRAS (118637822): GTPase NRas [K07828]
  RRAS2 (118628014): ras-related protein R-Ras2 [K07830]
  MRAS (118633604): ras-related protein M-Ras [K07831]
  RAC2 (118624097): ras-related C3 botulinum toxin substrate 2 [K07860]
  RAC3 (118634237): ras-related C3 botulinum toxin substrate 3 isoform X1 [K07861]
  LATS1 (118621479): serine/threonine-protein kinase LATS1 [K08791; EC 2.7.11.1]
  LATS2 (118624115): serine/threonine-protein kinase LATS2 [K08791; EC 2.7.11.1]
  CSNK1A1 (118616318): casein kinase I isoform X1 [K08957; EC 2.7.11.1]
  118628649: LOW QUALITY PROTEIN: casein kinase I-like [K08957; EC 2.7.11.1]
  118635311: LOW QUALITY PROTEIN: casein kinase I-like [K08957; EC 2.7.11.1]
  TEAD3 (118621229): transcriptional enhancer factor TEF-5 isoform X1 [K09448]
  TEAD4 (118623911): transcriptional enhancer factor TEF-3 isoform X1 [K09448]
  TEAD1 (118627950): transcriptional enhancer factor TEF-1 isoform X1 [K09448]
  TEAD2 (118638582): transcriptional enhancer factor TEF-4 isoform X1 [K09448]
  JUP (118634736): junction plakoglobin [K10056]
  MYO1G (118620110): unconventional myosin-Ig [K10356]
  MYO1A (118623390): unconventional myosin-Ia isoform X1 [K10356]
  MYO1B (118625657): unconventional myosin-Ib isoform X1 [K10356]
  MYO1C (118634291): unconventional myosin-Ic isoform X1 [K10356]
  MYO1D (118634626): unconventional myosin-Id [K10356]
  MYO1E (118634861): unconventional myosin-Ie [K10356]
  MYO1H (118640093): unconventional myosin-Ih isoform X1 [K10356]
  MYO1F (118643603): unconventional myosin-If isoform X1 [K10356]
  MYO7A (118627570): unconventional myosin-VIIa [K10359]
  FMN1 (118634308): formin-1 isoform X1 [K10367]
  DSP (118626472): desmoplakin isoform X1 [K10381]
  PKP1 (118640611): plakophilin-1 [K10387]
  PKP2 (118623998): plakophilin 2 [K12642]
  ERBIN (118642215): erbb2-interacting protein [K12796]
  PPP1R1B (118634429): protein phosphatase 1 regulatory subunit 1B isoform X1 [K15494]
  YWHAB (118618301): 14-3-3 protein beta/alpha [K16197]
  118627272: LOW QUALITY PROTEIN: 14-3-3 protein zeta/delta-like [K16197]
  YWHAQ (118631194): 14-3-3 protein theta [K16197]
  YWHAZ (118631396): 14-3-3 protein zeta/delta [K16197]
  118635359: 14-3-3 protein zeta/delta-like [K16197]
  118636127: LOW QUALITY PROTEIN: 14-3-3 protein beta/alpha-like [K16197]
  YWHAH (118640091): 14-3-3 protein eta [K16198]
  YWHAG (118642351): LOW QUALITY PROTEIN: 14-3-3 protein gamma [K16198]
  118615545: LOW QUALITY PROTEIN: protocadherin alpha-2-like [K16493]
  118615580: LOW QUALITY PROTEIN: protocadherin alpha-1-like [K16493]
  118616369: protocadherin gamma subfamily B [K16496]
  118616167: protocadherin gamma subfamily C [K16497]
  PCDH1 (118616104): protocadherin delta 1 [K16498]
  PCDH7 (118617684): protocadherin delta 1 [K16498]
  PCDH20 (118622759): protocadherin delta 1 [K16498]
  PCDH9 (118622772): protocadherin delta 1 [K16498]
  PCDH11X (118635716): protocadherin delta 1 [K16498]
  PCDH18 (118615419): protocadherin 12/17/18, delta 2 [K16499]
  PCDH12 (118615600): protocadherin 12/17/18, delta 2 [K16499]
  PCDH10 (118616394): protocadherin 12/17/18, delta 2 [K16499]
  PCDH17 (118622699): protocadherin 12/17/18, delta 2 [K16499]
  PCDH8 (118622704): protocadherin 12/17/18, delta 2 [K16499]
  PCDH19 (118636144): protocadherin 12/17/18, delta 2 [K16499, K28837]
  PCDH15 (118632050): protocadherin-15 isoform X1 [K16500]
  FAT2 (118615310): protocadherin Fat 1/3 [K16506]
  FAT1 (118622855): protocadherin Fat 1/3 [K16506]
  FAT3 (118628076): protocadherin Fat 1/3 [K16506]
  DCHS2 (118616348): protocadherin-23 [K16507]
  DCHS1 (118616787): protocadherin-16 [K16507]
  FAT4 (118615728): protocadherin Fat 4 isoform X1 [K16669]
  AJUBA (118620285): LIM domain-containing protein ajuba [K16682]
  LIMD1 (118632996): LIM domain-containing protein 1 [K16682]
  WTIP (118638575): Wilms tumor protein 1-interacting protein [K16682]
  NF2 (118639851): merlin isoform X1 [K16684]
  WWC1 (118616411): protein KIBRA [K16685]
  SAV1 (118632634): protein salvador homolog 1 [K16686]
  YAP1 (118628799): transcriptional coactivator YAP1 isoform X1 [K16687]
  WWTR1 (118617769): WW domain-containing transcription regulator protein 1 [K16820]
  ACTR2 (118630616): actin-related protein 2 isoform X1 [K17260]
  ROCK2 (118630612): rho-associated protein kinase 2 isoform X1 [K17388; EC 2.7.11.39]
  ACTR3B (118620002): LOW QUALITY PROTEIN: actin-related protein 3B [K18584]
  ACTR3 (118624975): actin-related protein 3 [K18584]
  SHOC2 (118632348): leucine-rich repeat protein SHOC-2 [K19613]
  ANKRD6 (118621108): ankyrin repeat domain-containing protein 6 [K21435]
  USH1C (118627884): harmonin isoform X1 [K21877]
  USH1G (118634592): Usher syndrome type-1G protein isoform X1 [K21878]
  TMC2 (118618920): transmembrane channel-like protein 2 [K21988]
  TMC1 (118629995): LOW QUALITY PROTEIN: transmembrane channel-like protein 1 [K21988]
  TMC6 (118633782): transmembrane channel-like protein 6 isoform X1 [K21988]
  TMC8 (118634019): transmembrane channel-like protein 8 [K21988]
  TMC4 (118639083): transmembrane channel-like protein 4 [K21988]
  TMC3 (118640946): transmembrane channel-like protein 3 [K21988]
  TMC5 (118642198): transmembrane channel-like protein 5 [K21988]
  TMC7 (118642415): transmembrane channel-like protein 7 [K21988]
  CDH26 (118618402): cadherin 26 [K22658]
  LIMA1 (118624547): LIM domain and actin-binding protein 1 isoform X1 [K23026]
  EVL (118624614): ena/VASP-like protein isoform X1 [K23487]
  CTNND2 (118642418): catenin delta-2 isoform X1 [K23491]
  CIB2 (118640906): calcium and integrin-binding family member 2 isoform X1 [K23837]
  LHFPL3 (118620392): LHFPL tetraspan subfamily member 3 protein [K23893]
  LHFPL5 (118621431): LHFPL tetraspan subfamily member 5 protein isoform X1 [K23893]
  LHFPL6 (118622683): LHFPL tetraspan subfamily member 6 protein [K23893]
  LHFPL4 (118633289): LHFPL tetraspan subfamily member 4 protein [K23893]
  LHFPL1 (118635907): LHFPL tetraspan subfamily member 1 protein isoform X1 [K23893]
  LHFPL2 (118641514): LHFPL tetraspan subfamily member 2 protein [K23893]
  TMIE (118633570): transmembrane inner ear expressed protein [K23907]
  PKP3 (118643169): plakophilin 3 [K28841]
